L-valine biosynthesis in Paraburkholderia polaris

Class: Amino-acid biosynthesis. Proteins placed by automatic annotation (unreviewed entries).

Sub-pathway: L-valine from pyruvate
Step 1 of 4: acetolactate synthase (EC 2.2.1.6). Genes: ilvN (HHL24_31655, A0A848INF5), ilvB (HHL24_33290, A0A848INV3), HHL24_31650 (A0A848IRE1), ilvB (HHL24_41420, A0A848IZF5)
  2 pyruvate + H(+) = (2S)-2-acetolactate + CO2 [RHEA:25249]
Step 2 of 4: ketol-acid reductoisomerase (NADP(+)) (EC 1.1.1.86); ketol-acid reductoisomerase [NAD(P)(+)] (EC 1.1.1.383). Genes: ilvC (HHL24_31660, A0A848ITQ9)
  (2R)-2,3-dihydroxy-3-methylbutanoate + NADP(+) = (2S)-2-acetolactate + NADPH + H(+) [RHEA:22068]
  (2R,3R)-2,3-dihydroxy-3-methylpentanoate + NADP(+) = (S)-2-ethyl-2-hydroxy-3-oxobutanoate + NADPH + H(+) [RHEA:13493]
Step 3 of 4: dihydroxy-acid dehydratase (EC 4.2.1.9). Genes: ilvD (HHL24_00340, A0A848I8H7)
  (2R)-2,3-dihydroxy-3-methylbutanoate = 3-methyl-2-oxobutanoate + H2O [RHEA:24809]
  (2R,3R)-2,3-dihydroxy-3-methylpentanoate = (S)-3-methyl-2-oxopentanoate + H2O [RHEA:27694]
Step 3 of 4: dihydroxy-acid dehydratase (EC 4.2.1.9). Genes: ilvD (HHL24_25165, A0A848IFP8)
  (2R,3R)-2,3-dihydroxy-3-methylpentanoate = (S)-3-methyl-2-oxopentanoate + H2O [RHEA:27694]
  (2R)-2,3-dihydroxy-3-methylbutanoate = 3-methyl-2-oxobutanoate + H2O [RHEA:24809]
Step 4 of 4: branched-chain-amino-acid transaminase (EC 2.6.1.42). Genes: ilvE (HHL24_09215, A0A848I9Q0)
  L-leucine + 2-oxoglutarate = 4-methyl-2-oxopentanoate + L-glutamate [RHEA:18321]
  L-valine + 2-oxoglutarate = 3-methyl-2-oxobutanoate + L-glutamate [RHEA:24813]
  L-isoleucine + 2-oxoglutarate = (S)-3-methyl-2-oxopentanoate + L-glutamate [RHEA:24801]
